TCA cycle in Sulfurimonas gotlandica GD1
Subsystem of EMBL GEMs Sulfurimonas gotlandica GD1, a genome-scale metabolic model of Sulfurimonas gotlandica GD1. It holds 4 reactions and 6 genes.
The model file names no subsystems; reactions are grouped by the subsystem or pathway that their identifiers have in BiGG, VMH, KEGG or MetaCyc, so a group may be only a fragment of its pathway.

1. Pyruvate carboxylase (PC), EC 6.4.1.1
   ATP + Bicarbonate + Pyruvate -> ADP + H+ + Oxaloacetate + Phosphate  (cytosol)
   Genes: WP_008337841.1

2. Pyruvate dehydrogenase (dihydrolipoamide dehydrogenase) reversible (PDHcr), EC 1.8.1.4
   NAD+ + Dihydrolipoamide -> H+ + NADH + Lipoamide  (cytosol)
   Genes: WP_008337845.1

3. FRD5, EC 1.3.99.1
   Fumarate + Menaquinol 6 -> Succinate + Menaquinone 6  (cytosol)
   Genes: WP_008337738.1 and WP_008337894.1 and WP_008340568.1

4. MDH4, EC 1.1.99.16
   L-Malate + Menaquinone 6 -> Oxaloacetate + Menaquinol 6  (cytosol)
   Genes: WP_008339360.1

Genes: WP_008337738.1, WP_008337894.1, WP_008340568.1, WP_008339360.1, WP_008337841.1, WP_008337845.1